Organism: Mus musculus (translated from human by orthology)
Evidence: text mining, prediction, high-throughput screens or automatic expansion of pathway diagrams; not curated as such by hand

Text-mined or predicted regulation:
Transcription factors without a cited paper, each regulates transcription of [this gene product]: Ctcf, E2f4, Esr1, Ets1, Foxa1, Tfap2c [PAZAR, DoRothEA confidence D]; Vdr [PAZAR, ReMap, DoRothEA confidence B]

Target: Prmt9
Identifier: F8WIU7